A KEGG organism pathway
Organism: Magnolia sinica (Eukaryotes > Plants > other Core angiosperms > Magnolia family)
The steps and any description are KEGG's general ones. This genome's genes are matched to them by orthology.

Interactions and regulation (reference wiring, genes placed by orthology)
- Key: -> activation, -| inhibition, => induced expression, =| repressed expression, --- binding, -+- dissociation, ..> indirect effect, -/- lost interaction, ... state change.
- 131250631 [PEX1] is linked to 131234441 [PEX6] (relation type not given)
- 131220342 [PEX7] group (131220342 [PEX7], 131220344 [PEX7], 131240994 [PEX7], 131218126 [PEX7], 131218127 [PEX7], 131218129 [PEX7], 131218130 [PEX7], 131246921 [PEX7], 131246922 [PEX7], 131246923 [PEX7]) is linked to 131257672 [PEX5] (relation type not given)
- 131257672 [PEX5] is linked to 131237720 [PEX14]/131243591 [PEX14] (relation type not given)
- 131220709 [PEX13]/131242817 [PEX13] is linked to 131237720 [PEX14]/131243591 [PEX14] (relation type not given)

Genes
- 131233194: peroxisome biogenesis protein 16 [K13335]
- 131236171: peroxisome biogenesis protein 3-1-like [K13336]
- 131237687: peroxisome biogenesis protein 3-1-like isoform X1 [K13336]
- 131235135: peroxisome biogenesis protein 3-2-like isoform X1 [K13336]
- 131233952: peroxisome biogenesis protein 19-1-like [K13337]
- 131250631: peroxisomal ATPase PEX1 isoform X1 [K13338; EC 3.6.4.-]
- 131234441: peroxisomal ATPase PEX6 isoform X1 [K13339; EC 3.6.4.-]
- 131220342: peroxisome biogenesis protein 7-like [K13341]
- 131220344: peroxisome biogenesis protein 7-like [K13341]
- 131240994: peroxisome biogenesis protein 7 [K13341]
- 131218126: peroxisome biogenesis protein 7-like [K13341]
- 131218127: peroxisome biogenesis protein 7-like [K13341]
- 131218129: peroxisome biogenesis protein 7-like [K13341]
- 131218130: peroxisome biogenesis protein 7-like [K13341]
- 131246921: peroxisome biogenesis protein 7-like [K13341]
- 131246922: uncharacterized protein LOC131246922 [K13341]
- 131246923: peroxisome biogenesis protein 7-like [K13341]
- 131257672: peroxisome biogenesis protein 5 [K13342]
- 131237720: peroxisomal membrane protein PEX14 isoform X1 [K13343]
- 131243591: peroxisomal membrane protein PEX14-like isoform X1 [K13343]
- 131220709: peroxisomal membrane protein 13-like [K13344]
- 131242817: peroxisomal membrane protein 13 [K13344]
- 131240535: peroxisome biogenesis protein 12 isoform X1 [K13345]
- 131227089: peroxisome biogenesis factor 10 isoform X1 [K13346; EC 2.3.2.27]
- 131223033: peroxisome biogenesis protein 2 isoform X1 [K06664; EC 2.3.2.27, 2.3.2.36]
- 131221201: peroxisomal membrane protein PMP22-like isoform X1 [K13347]
- 131251072: protein sym-1 [K13347]
- 131240497: peroxisomal membrane protein PMP22-like [K13347]
- 131245813: peroxisomal membrane protein PMP22-like isoform X1 [K13347]
- 131218994: protein SYM1-like isoform X1 [K13348]
- 131221965: uncharacterized protein LOC131221965 [K13348]
- 131223076: uncharacterized protein LOC131223076 [K13348]
- 131256803: uncharacterized protein LOC131256803 [K13348]
- 131240958: uncharacterized protein LOC131240958 [K13348]
- 131229263: uncharacterized protein LOC131229263 [K13348]
- 131230357: uncharacterized protein LOC131230357 isoform X1 [K13348]
- 131243960: peroxisomal nicotinamide adenine dinucleotide carrier [K13354]
- 131232714: peroxisomal nicotinamide adenine dinucleotide carrier-like isoform X1 [K13354]
- 131234684: 2-hydroxyacyl-CoA lyase [K12261; EC 4.1.2.63]
- 131251441: phytanoyl-CoA dioxygenase [K00477; EC 1.14.11.18]
- 131248230: peroxisomal acyl-coenzyme A oxidase 1-like [K00232; EC 1.3.3.6]
- 131223602: acyl-coenzyme A oxidase 4, peroxisomal isoform X1 [K00232; EC 1.3.3.6]
- 131241107: acyl-coenzyme A oxidase 3, peroxisomal-like [K00232; EC 1.3.3.6]
- 131242241: acyl-coenzyme A oxidase 2, peroxisomal [K00232; EC 1.3.3.6]
- 131240692: 3-ketoacyl-CoA thiolase 2, peroxisomal-like isoform X1 [K07513; EC 2.3.1.16]
- 131240693: 3-ketoacyl-CoA thiolase 2, peroxisomal-like [K07513; EC 2.3.1.16]
- 131245691: 3-ketoacyl-CoA thiolase 2, peroxisomal [K07513; EC 2.3.1.16]
- 131246961: 3-ketoacyl-CoA thiolase 1, peroxisomal-like [K07513; EC 2.3.1.16]
- 131221031: peroxisomal 2,4-dienoyl-CoA reductase [(3E)-enoyl-CoA-producing] [K13237; EC 1.3.1.124]
- 131246711: delta(3,5)-Delta(2,4)-dienoyl-CoA isomerase, peroxisomal-like [K12663; EC 5.3.3.21]
- 131247428: delta(3,5)-Delta(2,4)-dienoyl-CoA isomerase, peroxisomal-like [K12663; EC 5.3.3.21]
- 131237458: ABC transporter D family member 1 isoform X1 [K25819; EC 7.6.2.4]
- 131249564: long chain acyl-CoA synthetase 4-like [K01897; EC 6.2.1.3]
- 131239626: probable acyl-activating enzyme 16, chloroplastic isoform X1 [K01897; EC 6.2.1.3]
- 131226002: long chain acyl-CoA synthetase 6, peroxisomal-like isoform X1 [K01897; EC 6.2.1.3]
- 131255843: long chain acyl-CoA synthetase 8 [K01897; EC 6.2.1.3]
- 131241235: long chain acyl-CoA synthetase 4-like isoform X1 [K01897; EC 6.2.1.3]
- 131231716: long chain acyl-CoA synthetase 6, peroxisomal-like isoform X1 [K01897; EC 6.2.1.3]
- 131231853: long chain acyl-CoA synthetase 1-like [K01897; EC 6.2.1.3]
- 131245157: long chain acyl-CoA synthetase 4-like [K01897; EC 6.2.1.3]
- 131218575: probable CoA ligase CCL6 [K01897; EC 6.2.1.3]
- 131234392: long chain acyl-CoA synthetase 9, chloroplastic [K01897; EC 6.2.1.3]
- 131223224: nudix hydrolase 19, chloroplastic isoform X1 [K03426; EC 3.6.1.22]
- 131228670: uncharacterized protein LOC131228670 isoform X1 [K01578; EC 4.1.1.9]
- 131226071: mevalonate kinase isoform X1 [K00869; EC 2.7.1.36]
- 131250782: serine--glyoxylate aminotransferase [K00830; EC 2.6.1.44, 2.6.1.45, 2.6.1.51]
- 131240875: cytosolic isocitrate dehydrogenase [NADP] [K00031; EC 1.1.1.42]
- 131240876: isocitrate dehydrogenase [NADP] isoform X1 [K00031; EC 1.1.1.42]
- 131234448: isocitrate dehydrogenase [NADP] isoform X1 [K00031; EC 1.1.1.42]
- 131256100: probable sarcosine oxidase [K00306; EC 1.5.3.1, 1.5.3.7]
- 131217272: probable sarcosine oxidase [K00306; EC 1.5.3.1, 1.5.3.7]
- 131251006: hydroxymethylglutaryl-CoA lyase, mitochondrial-like [K01640; EC 4.1.3.4]
- 131226825: uncharacterized protein LOC131226825 [K01640; EC 4.1.3.4]
- 131227188: uncharacterized protein LOC131227188 isoform X1 [K01640; EC 4.1.3.4]
- 131220707: glycolate oxidase 1 isoform X1 [K11517; EC 1.1.3.15]
- 131227523: peroxisomal (S)-2-hydroxyacid oxidase GLO4-like isoform X1 [K11517; EC 1.1.3.15]
- 131227778: peroxisomal (S)-2-hydroxyacid oxidase GLO4-like isoform X1 [K11517; EC 1.1.3.15]
- 131227779: peroxisomal (S)-2-hydroxyacid oxidase GLO4-like isoform X1 [K11517; EC 1.1.3.15]
- 131227781: peroxisomal (S)-2-hydroxyacid oxidase GLO4-like isoform X1 [K11517; EC 1.1.3.15]
- 131237023: catalase isozyme 1-like [K03781; EC 1.11.1.6]
- 131243309: catalase isozyme 1-like [K03781; EC 1.11.1.6]
- 131243310: catalase isozyme 1 [K03781; EC 1.11.1.6]
- 131222640: superoxide dismutase [Cu-Zn] 2-like [K04565; EC 1.15.1.1]
- 131225834: superoxide dismutase [Cu-Zn] [K04565; EC 1.15.1.1]
- 131226693: superoxide dismutase [Cu-Zn], chloroplastic [K04565; EC 1.15.1.1]
- 131230226: superoxide dismutase [Cu-Zn] 1-like isoform X1 [K04565; EC 1.15.1.1]
- 131253579: superoxide dismutase [Mn], mitochondrial-like [K04564; EC 1.15.1.1]
- 131243066: superoxide dismutase [Fe] 2, chloroplastic-like isoform X1 [K04564; EC 1.15.1.1]
- 131243068: superoxide dismutase [Fe] 2, chloroplastic isoform X1 [K04564; EC 1.15.1.1]
- 131233910: superoxide dismutase [Fe], chloroplastic [K04564; EC 1.15.1.1]
- 131221098: xanthine dehydrogenase 1-like isoform X1 [K00106; EC 1.17.1.4, 1.17.3.2]
- 131245742: uncharacterized protein LOC131245742 [K00106; EC 1.17.1.4, 1.17.3.2]
- 131228711: tropinone reductase-like 3 [K11147; EC 1.1.-.-]
- 131228712: tropinone reductase-like 3 [K11147; EC 1.1.-.-]

Name of this pathway: Peroxisome - Magnolia sinica
KEGG pathway msin04146
Class: Cellular Processes > Transport and catabolism

Peroxisomes are essential organelles that play a key role in redox signalling and lipid homeostasis. They contribute to many crucial metabolic processes such as fatty acid oxidation, biosynthesis of ether lipids and free radical detoxification. The biogenesis of peroxisomes starts with the early peroxins PEX3, PEX16 and PEX19 and proceeds via several steps. The import of membrane proteins into peroxisomes needs PEX19 for recognition, targeting and insertion via docking at PEX3. Matrix proteins in the cytosol are recognized by peroxisomal targeting signals (PTS) and transported to the docking complex at the peroxisomal membrane. Peroxisomes' deficiencies lead to severe and often fatal inherited peroxisomal disorders (PD). PDs are usually classified in two groups. The first group is disorders of peroxisome biogenesis which include Zellweger syndrome, and the second group is single peroxisomal enzyme deficiencies.
